L-phenylalanine biosynthesis in Escherichia coli O127:H6 str. E2348/69

Class: Amino-acid biosynthesis. Proteins placed by automatic annotation (unreviewed entries).

Sub-pathway: phenylpyruvate from prephenate
Step 1 of 1: prephenate dehydratase (EC 4.2.1.51); chorismate mutase (EC 5.4.99.5). Genes: pheA (E2348C_2873, B7UH33)
  prephenate + H(+) = 3-phenylpyruvate + CO2 + H2O [RHEA:21648]
  chorismate = prephenate [RHEA:13897]
